# Protein modification > glycosylation > N-linked glycosylation > paucimannosidic N-glycan formation

Organism: Beta vulgaris subsp. vulgaris
Source: MapMan bin assignment (MapMan store resource 534)

Protein modification > glycosylation > N-linked glycosylation > paucimannosidic N-glycan formation > beta-N-acetylhexosaminidase (HEXO) (3):
bv2_028320_mmxh bv2_037090_kkwp bv4_074520_efst

Identifier: 18.1.1.7
Parent bin: Protein modification > glycosylation > N-linked glycosylation
Child terms with annotated genes: Protein modification > glycosylation > N-linked glycosylation > paucimannosidic N-glycan formation > beta-N-acetylhexosaminidase (HEXO) (3)
